# Pyrimidine metabolism - Pyrobaculum ferrireducens
KEGG pathway pyr00240
Organism: Pyrobaculum ferrireducens (Prokaryotes > Archaea > Thermoproteota > Pyrobaculum)
Derived from the reference map by orthology, which does not show that the pathway is active here.
Class: Metabolism > Nucleotide metabolism

De novo pyrimidine biosynthesis, glutamine (+ PRPP) => UMP (module M00051, complete in this genome)
1. L-Glutamine => Carbamoyl phosphate. 2 ATP + L-Glutamine + HCO3- + H2O <=> 2 ADP + Orthophosphate + L-Glutamate + Carbamoyl phosphate (R00575, EC 6.3.5.5). Catalysed by carbamoyl-phosphate synthase large subunit: P186_2396; carbamoyl-phosphate synthase small subunit: P186_2395.
2. Carbamoyl phosphate => N-Carbamoyl-L-aspartate. Carbamoyl phosphate + L-Aspartate <=> Orthophosphate + N-Carbamoyl-L-aspartate (R01397, EC 2.1.3.2). Catalysed by aspartate carbamoyltransferase catalytic subunit: P186_2257; aspartate carbamoyltransferase regulatory subunit: P186_1335.
3. N-Carbamoyl-L-aspartate <=> (S)-Dihydroorotate. (S)-Dihydroorotate + H2O <=> N-Carbamoyl-L-aspartate (R01993, EC 3.5.2.3). Catalysed by dihydroorotase: P186_1086.
4. (S)-Dihydroorotate <=> Orotate. (S)-Dihydroorotate + Fumarate <=> Orotate + Succinate (R01867, EC 1.3.98.1). Catalysed by dihydroorotate dehydrogenase (fumarate): P186_1337.
5. Orotate + 5-Phospho-alpha-D-ribose 1-diphosphate <=> Orotidine 5'-phosphate. Orotidine 5'-phosphate + Diphosphate <=> Orotate + 5-Phospho-alpha-D-ribose 1-diphosphate (R01870, EC 2.4.2.10). Catalysed by orotate phosphoribosyltransferase: P186_1336.
6. Orotidine 5'-phosphate => UMP. Orotidine 5'-phosphate <=> UMP + CO2 (R00965, EC 4.1.1.23). Catalysed by orotidine-5'-phosphate decarboxylase: P186_2256.

Pyrimidine ribonucleotide biosynthesis, UMP => UDP/UTP,CDP/CTP (module M00052, complete in this genome)
1. UMP <=> UDP. ATP + UMP <=> ADP + UDP (R00158, EC 2.7.4.22). Catalysed by uridylate kinase: P186_1363.
2. UDP <=> UTP. ATP + UDP <=> ADP + UTP (R00156, EC 2.7.4.6). Catalysed by nucleoside-diphosphate kinase: P186_2858.
3. UTP => CTP. ATP + UTP + Ammonia <=> ADP + Orthophosphate + CTP (R00571, EC 6.3.4.2). Catalysed by CTP synthase: P186_0666. Alternatively: ATP + UTP + L-Glutamine + H2O <=> ADP + Orthophosphate + CTP + L-Glutamate (R00573, EC 6.3.4.2). Catalysed by CTP synthase: P186_0666.
4. CTP <=> CDP. ATP + CDP <=> ADP + CTP (R00570, EC 2.7.4.6). Catalysed by nucleoside-diphosphate kinase: P186_2858.

Pyrimidine deoxyribonucleotide biosynthesis, UDP => dTTP (module M00938, partly present)
1. UDP => dUDP. dUDP + Thioredoxin disulfide + H2O <=> Thioredoxin + UDP (R02018, EC 1.17.4.1). Catalysed by ribonucleoside-diphosphate reductase alpha chain: P186_1355.
2. dUDP <=> dUTP. ATP + dUDP <=> ADP + dUTP (R02331, EC 2.7.4.6). Catalysed by nucleoside-diphosphate kinase: P186_2858.
3. dUTP => dUMP. Reaction R02100. No gene is listed for this step.
4. dUMP => dTMP. 5,10-Methylenetetrahydrofolate + dUMP + NADPH + H+ <=> Tetrahydrofolate + dTMP + NADP+ (R06613, EC 2.1.1.148). Catalysed by thymidylate synthase (FAD): P186_0130.
5. dTMP => dTDP. ATP + dTMP <=> ADP + dTDP (R02094, EC 2.7.4.9). Catalysed by dTMP kinase: P186_2407.
6. dTDP <=> dTTP. ATP + dTDP <=> ADP + dTTP (R02093, EC 2.7.4.6). Catalysed by nucleoside-diphosphate kinase: P186_2858.

Deoxyribonucleotide biosynthesis, ADP/GDP/CDP/UDP => dATP/dGTP/dCTP/dUTP (module M00053, partly present)
1. ADP => dADP. dADP + Thioredoxin disulfide + H2O <=> Thioredoxin + ADP (R02017, EC 1.17.4.1). Catalysed by ribonucleoside-diphosphate reductase alpha chain: P186_1355.
2. dADP => dATP. ATP + dADP <=> ADP + dATP (R01137, EC 2.7.4.6). Catalysed by nucleoside-diphosphate kinase: P186_2858.
3. New starting compound: GDP => dGDP. dGDP + Thioredoxin disulfide + H2O <=> GDP + Thioredoxin (R02019, EC 1.17.4.1). Catalysed by ribonucleoside-diphosphate reductase alpha chain: P186_1355.
4. dGDP => dGTP. ATP + dGDP <=> ADP + dGTP (R01857, EC 2.7.4.6). Catalysed by nucleoside-diphosphate kinase: P186_2858.
5. New starting compound: CDP => dCDP. dCDP + Thioredoxin disulfide + H2O <=> Thioredoxin + CDP (R02024, EC 1.17.4.1). Catalysed by ribonucleoside-diphosphate reductase alpha chain: P186_1355.
6. dCDP <=> dCTP. ATP + dCDP <=> ADP + dCTP (R02326, EC 2.7.4.6). Catalysed by nucleoside-diphosphate kinase: P186_2858.
7. New starting compound: UDP => dUDP. Reaction R02018 (P186_1355), as in step 1 of module M00938.
8. dUDP <=> dUTP. Reaction R02331 (P186_2858), as in step 2 of module M00938.

Further reactions
  Uracil => UMP. UMP + Diphosphate <=> Uracil + 5-Phospho-alpha-D-ribose 1-diphosphate (R00966, EC 2.4.2.9). Catalysed by uracil phosphoribosyltransferase: P186_2873.
  UMP => Uridine. UMP + H2O <=> Uridine + Orthophosphate (R00963, EC 3.1.3.5). Catalysed by 5'/3'-nucleotidase: P186_0669, P186_1612.
  Uridine <=> Uracil. Uridine + Orthophosphate <=> Uracil + alpha-D-Ribose 1-phosphate (R01876, EC 2.4.2.3). Catalysed by uridine phosphorylase: P186_1442.
  dUMP => dUDP. ATP + dUMP <=> ADP + dUDP (R02098, EC 2.7.4.9). Catalysed by dTMP kinase: P186_2407.
  dUMP => Deoxyuridine. dUMP + H2O <=> Deoxyuridine + Orthophosphate (R02102, EC 3.1.3.5). Catalysed by 5'/3'-nucleotidase: P186_0669, P186_1612.
  Deoxyuridine => dUMP. ATP + Deoxyuridine <=> ADP + dUMP (R02099, EC 2.7.1.21). Catalysed by thymidine kinase: P186_1163.
  Deoxyuridine <=> Uracil. Deoxyuridine + Orthophosphate <=> Uracil + 2-Deoxy-D-ribose 1-phosphate (R02484, EC 2.4.2.3). Catalysed by uridine phosphorylase: P186_1442.
  dTMP => Thymidine. dTMP + H2O <=> Thymidine + Orthophosphate (R01569, EC 3.1.3.5). Catalysed by 5'/3'-nucleotidase: P186_0669, P186_1612.
  Thymidine => dTMP. ATP + Thymidine <=> ADP + dTMP (R01567, EC 2.7.1.21). Catalysed by thymidine kinase: P186_1163.
  CMP => Cytidine. CMP + H2O <=> Cytidine + Orthophosphate (R00511, EC 3.1.3.5). Catalysed by 5'/3'-nucleotidase: P186_0669, P186_1612.
  CMP <=> CDP. ATP + CMP <=> ADP + CDP (R00512, EC 2.7.4.25). Catalysed by CMP/dCMP kinase: P186_1534.
  dCMP => Deoxycytidine. dCMP + H2O <=> Deoxycytidine + Orthophosphate (R01664, EC 3.1.3.5). Catalysed by 5'/3'-nucleotidase: P186_0669, P186_1612.
  dCMP <=> dCDP. ATP + dCMP <=> ADP + dCDP (R01665, EC 2.7.4.25). Catalysed by CMP/dCMP kinase: P186_1534.
  2'-Deoxy-5-hydroxymethylcytidine-5'-diphosphate => 2'-Deoxy-5-hydroxymethylcytidine-5'-triphosphate. 2'-Deoxy-5-hydroxymethylcytidine-5'-diphosphate + ATP <=> 2'-Deoxy-5-hydroxymethylcytidine-5'-triphosphate + ADP (R00139, EC 2.7.4.6). Catalysed by nucleoside-diphosphate kinase: P186_2858.
  Deoxycytidine => Deoxyuridine. Deoxycytidine + H2O <=> Deoxyuridine + Ammonia (R02485, EC 3.5.4.5). Catalysed by cytidine deaminase: P186_2272.
  dCTP => dUTP. dCTP + H2O <=> dUTP + Ammonia (R02325, EC 3.5.4.13). Catalysed by dCTP deaminase: P186_0246.
  Cytidine => Uridine. Cytidine + H2O <=> Uridine + Ammonia (R01878, EC 3.5.4.5). Catalysed by cytidine deaminase: P186_2272.
  P1,P4-Bis(5'-uridyl) tetraphosphate => UTP. P1,P4-Bis(5'-uridyl) tetraphosphate + H2O <=> UTP + UMP (R00969, EC 3.6.1.17). Catalysed by bis(5'-nucleosidyl)-tetraphosphatase: P186_0995, P186_2212.
  3'-UMP => Uridine. 3'-UMP + H2O <=> Uridine + Orthophosphate (R01877, EC 3.1.3.6). Catalysed by 5'/3'-nucleotidase: P186_0669, P186_1612.
  3'-CMP => Cytidine. 3'-CMP + H2O <=> Cytidine + Orthophosphate (R02370, EC 3.1.3.6). Catalysed by 5'/3'-nucleotidase: P186_0669, P186_1612.

Modules complete in this genome
  De novo pyrimidine biosynthesis, glutamine (+ PRPP) => UMP (M00051)
  Pyrimidine ribonucleotide biosynthesis, UMP => UDP/UTP,CDP/CTP (M00052)
